A KEGG organism pathway
Organism: Kingella potus (Prokaryotes > Bacteria > Betaproteobacteria > Kingella)
Projected from a reference pathway through KEGG orthologs, so not all of it need apply to this organism.

## Reactions
* Enzyme N6-(dihydrolipoyl)lysine <=> Enzyme N6-(lipoyl)lysine. Enzyme N6-(dihydrolipoyl)lysine + NAD+ <=> Enzyme N6-(lipoyl)lysine + NADH + H+ (R07618, EC 1.8.1.4). Catalysed by dihydrolipoyl dehydrogenase: lpdA (LVJ84_05900), LVJ84_12170.
* (S)-Malate <=> Pyruvate + CO2. (S)-Malate + NADP+ <=> Pyruvate + CO2 + NADPH + H+ (R00216, EC 1.1.1.40). Catalysed by malate dehydrogenase (oxaloacetate-decarboxylating)(NADP+): LVJ84_04950.
* Acetyl phosphate <=> Acetate. ATP + Acetate <=> ADP + Acetyl phosphate (R00315, EC 2.7.2.1). Catalysed by acetate kinase: LVJ84_01065.
* Oxaloacetate <=> (S)-Malate. (S)-Malate + NAD+ <=> Oxaloacetate + NADH + H+ (R00342, EC 1.1.1.37). Catalysed by malate dehydrogenase: LVJ84_03670.
* Acetyl-CoA => (S)-Malate. (S)-Malate + CoA <=> Acetyl-CoA + H2O + Glyoxylate (R00472, EC 2.3.3.9). Catalysed by malate synthase: LVJ84_06495.
* Acetyl-CoA => Malonyl-CoA. ATP + Acetyl-CoA + HCO3- <=> ADP + Orthophosphate + Malonyl-CoA (R00742, EC 6.4.1.2). Catalysed by acetyl-CoA carboxylase, biotin carboxylase subunit: accC (LVJ84_09530); acetyl-CoA carboxylase carboxyl transferase subunit beta: accD (LVJ84_07630).
* Acetyl-CoA => alpha-Isopropylmalate. alpha-Isopropylmalate + CoA <=> Acetyl-CoA + 3-Methyl-2-oxobutanoic acid + H2O (R01213, EC 2.3.3.13). Catalysed by 2-isopropylmalate synthase: LVJ84_07710.
* (S)-Lactate => Pyruvate. (S)-Lactate + 2 Ferricytochrome c <=> Pyruvate + 2 Ferrocytochrome c + 2 H+ (R00196, EC 1.1.2.3). Catalysed by L-lactate dehydrogenase (cytochrome): LVJ84_07640.
* (R)-S-Lactoylglutathione => (R)-Lactate. (R)-S-Lactoylglutathione + H2O <=> Glutathione + (R)-Lactate (R01736, EC 3.1.2.6). Catalysed by hydroxyacylglutathione hydrolase: gloB (LVJ84_09030).
* (R)-S-Lactoylglutathione <=> Methylglyoxal. (R)-S-Lactoylglutathione <=> Glutathione + Methylglyoxal (R02530, EC 4.4.1.5). Catalysed by lactoylglutathione lyase: gloA (LVJ84_07120).

The pathway described above: Pyruvate metabolism - Kingella potus
KEGG pathway kpot00620
Class: Metabolism > Carbohydrate metabolism
